# Protein biosynthesis > ribosome biogenesis > small ribosomal subunit (SSU) > SSU processome > pre-40S ribosomal subunit nuclear assembly > assembly factor (NOC4)

Organism: Durio zibethinus
Source: MapMan bin assignment (PLAZA 5.0)

Genes assigned to this bin (1):
- Duzib052G0377

Identifier: 17.1.3.2.1.13
Parent bin: Protein biosynthesis > ribosome biogenesis > small ribosomal subunit (SSU) > SSU processome > pre-40S ribosomal subunit nuclear assembly
